# Methane metabolism - Acidianus manzaensis
KEGG pathway aman00680
Organism: Acidianus manzaensis (Prokaryotes > Archaea > Thermoproteota > Acidianus)
Derived from the reference map by orthology, which does not show that the pathway is active here.
Class: Metabolism > Energy metabolism

Methane is metabolized principally by methanotrophs and methanogens in the global carbon cycle. Methanotrophs consume methane as the only source of carbon, while methanogens produce methane as a metabolic byproduct. Methylotrophs, which are microorganisms that can obtain energy for growth by oxidizing one-carbon compounds, such as methanol and methane, are situated between methanotrophs and methanogens. Methanogens can obtain energy for growth by converting a limited number of substrates to methane under anaerobic conditions. Three types of methanogenic pathways are known: CO2 to methane, methanol to methane, and acetate to methane. Methanogens use 2-mercaptoethanesulfonate (CoM; coenzyme M) as the terminal methyl carrier in methanogenesis and have four enzymes for CoM biosynthesis. Coenzyme B-Coenzyme M heterodisulfide reductase (Hdr), requiring for the final reaction steps of methanogenic pathway, is divided into two types: cytoplasmic HdrABC in most methanogens and membrane-bound HdrED in Methanosarcina species. In methanotrophs and methyltrophs methane is oxidized to form formaldehyde, which is at the diverging point for further oxidation to CO2 for energy source and assimilation for biosynthesis. There are three pathways that convert formaldehyde to C2 or C3 compounds: serine pathway, ribulose monophosphate pathway, and xylulose monophosphate pathway. The first two pathways are found in prokaryotes and the third is found in yeast. As a special case of methylotrophs, various amines can be used as carbon sources in trimethylamine metabolism.

Formaldehyde assimilation, serine pathway (module M00346, partly present)
1. Glycine => L-Serine. 5,10-Methylenetetrahydrofolate + Glycine + H2O <=> Tetrahydrofolate + L-Serine (R00945, EC 2.1.2.1). Catalysed by glycine hydroxymethyltransferase: B6F84_10970.
2. L-Serine => Hydroxypyruvate. Reaction R00588. No gene is listed for this step.
3. Hydroxypyruvate => D-Glycerate. Reaction R01388. No gene is listed for this step.
4. D-Glycerate => 2-Phospho-D-glycerate. D-Glycerate + ATP <=> 2-Phospho-D-glycerate + ADP (R08572, EC 2.7.1.165). Catalysed by glycerate 2-kinase: B6F84_06405.
5. 2-Phospho-D-glycerate <=> Phosphoenolpyruvate. 2-Phospho-D-glycerate <=> Phosphoenolpyruvate + H2O (R00658, EC 4.2.1.11). Catalysed by enolase 1/2/3: B6F84_11105.
6. Phosphoenolpyruvate => Oxaloacetate. Orthophosphate + Oxaloacetate <=> H2O + Phosphoenolpyruvate + CO2 (R00345, EC 4.1.1.31). Catalysed by phosphoenolpyruvate carboxylase: B6F84_02440.
7. Oxaloacetate => (S)-Malate. (S)-Malate + NAD+ <=> Oxaloacetate + NADH + H+ (R00342, EC 1.1.1.37). Catalysed by malate dehydrogenase: B6F84_01335.
8. (S)-Malate => L-Malyl-CoA. Reaction R01256. No gene is listed for this step.
9. L-Malyl-CoA => Glyoxylate. Reaction R00473. No gene is listed for this step.
10. Glyoxylate => Glycine. Reaction R00588. No gene is listed for this step.

Further reactions
- Acetate <=> Acetyl-CoA. ATP + Acetate + CoA <=> AMP + Diphosphate + Acetyl-CoA (R00235, EC 6.2.1.1). Catalysed by acetyl-CoA synthetase: B6F84_00885, B6F84_00915, B6F84_01030, B6F84_04950, B6F84_05535, B6F84_09095, B6F84_12240, B6F84_13700.
- (2R)-3-Sulfolactate => 3-Sulfopyruvate. (2R)-3-Sulfolactate + NAD+ <=> 3-Sulfopyruvate + NADH + H+ (R07136, EC 1.1.1.337, 1.1.1.37). Catalysed by malate dehydrogenase: B6F84_01335; L-2-hydroxycarboxylate dehydrogenase (NAD+): B6F84_09265.
- Glycerone phosphate <=> D-Fructose 1,6-bisphosphate. D-Fructose 1,6-bisphosphate <=> Glycerone phosphate + D-Glyceraldehyde 3-phosphate (R01068, EC 4.1.2.13). Catalysed by fructose 1,6-bisphosphate aldolase/phosphatase: B6F84_07420; fructose-bisphosphate aldolase, class I: B6F84_09450.
- D-Fructose 1,6-bisphosphate => D-Fructose 6-phosphate. D-Fructose 1,6-bisphosphate + H2O <=> D-Fructose 6-phosphate + Orthophosphate (R00762, EC 3.1.3.11). Catalysed by fructose 1,6-bisphosphate aldolase/phosphatase: B6F84_07420.
- D-Ribulose 5-phosphate + Formaldehyde <=> D-arabino-Hex-3-ulose 6-phosphate (R05338, EC 4.1.2.43). Catalysed by 3-hexulose-6-phosphate synthase: B6F84_07975.
- D-arabino-Hex-3-ulose 6-phosphate <=> D-Fructose 6-phosphate (R05339, EC 5.3.1.27). Catalysed by 6-phospho-3-hexuloisomerase: B6F84_08250.
- 3-Phospho-D-glycerate => 3-Phosphonooxypyruvate. 3-Phospho-D-glycerate + NAD+ <=> 3-Phosphonooxypyruvate + NADH + H+ (R01513, EC 1.1.1.95). Catalysed by D-3-phosphoglycerate dehydrogenase / 2-oxoglutarate reductase: B6F84_11145.
- L-Serine => 5,10-Methylenetetrahydromethanopterin. L-Serine + 5,6,7,8-Tetrahydromethanopterin <=> 5,10-Methylenetetrahydromethanopterin + Glycine + H2O (R09099, EC 2.1.2.1). Catalysed by glycine hydroxymethyltransferase: B6F84_10970.
- 2-Phospho-D-glycerate <=> 3-Phospho-D-glycerate (R01518, EC 5.4.2.11, 5.4.2.12). Catalysed by 2,3-bisphosphoglycerate-dependent phosphoglycerate mutase: B6F84_02535; 2,3-bisphosphoglycerate-independent phosphoglycerate mutase: B6F84_06980.
- Formate => CO2. Formate + NAD+ <=> H+ + CO2 + NADH (R00519, EC 1.17.1.9). Catalysed by formate dehydrogenase major subunit: B6F84_03955.
- Acetyl-CoA => Pyruvate. 2 Reduced ferredoxin + Acetyl-CoA + CO2 + 2 H+ <=> 2 Oxidized ferredoxin + Pyruvate + CoA (R01196, EC 1.2.7.1). Catalysed by pyruvate ferredoxin oxidoreductase alpha subunit: B6F84_00950; pyruvate ferredoxin oxidoreductase beta subunit: B6F84_00945, B6F84_13220; pyruvate ferredoxin oxidoreductase delta subunit: B6F84_00955, B6F84_13230; pyruvate ferredoxin oxidoreductase gamma subunit: B6F84_00960, B6F84_13235.
- Pyruvate => Phosphoenolpyruvate. ATP + Pyruvate + H2O <=> AMP + Phosphoenolpyruvate + Orthophosphate (R00199, EC 2.7.9.2). Catalysed by pyruvate, water dikinase: B6F84_05275, B6F84_11245.

Compounds on the reference map, across all species
CO2; Pyruvate; Acetyl-CoA; Acetate; Oxaloacetate; Glycine; Glyoxylate; Formate; L-Serine; Formaldehyde; Phosphoenolpyruvate; L-Tyrosine; D-Fructose 6-phosphate; Tetrahydrofolate; Glycerone phosphate; D-Glyceraldehyde 3-phosphate; Methanol; 5,10-Methylenetetrahydrofolate; (S)-Malate; Hydroxypyruvate; Glycerone; 3-Phospho-D-glycerate; D-Ribulose 5-phosphate; Methylamine; Acetyl phosphate; D-Xylulose 5-phosphate; CO; D-Glycerate; 2-Oxoadipate; D-Fructose 1,6-bisphosphate; Tyramine; Dimethylamine; Trimethylamine; Sulfoacetaldehyde; 2-Phospho-D-glycerate; Methanofuran; Coenzyme F420; Formylmethanofuran; O-Phospho-L-serine; S-Formylglutathione; N-Methyl-L-glutamate; Reduced coenzyme F420; Trimethylamine N-oxide; 5,6,7,8-Tetrahydromethanopterin; 5-Formyl-5,6,7,8-tetrahydromethanopterin; Methane; 3-Phosphonooxypyruvate; Coenzyme M; 2-(Methylthio)ethanesulfonate; 5,10-Methenyltetrahydromethanopterin; L-Malyl-CoA; 5,10-Methylenetetrahydromethanopterin; 5-Methyl-5,6,7,8-tetrahydromethanopterin; Coenzyme B; 5-Amino-6-(1-D-ribitylamino)uracil; Coenzyme M 7-mercaptoheptanoylthreonine-phosphate heterodisulfide; 3-Sulfopyruvate; D-arabino-Hex-3-ulose 6-phosphate; (2R)-O-Phospho-3-sulfolactate; (2R)-3-Sulfolactate; S-(Hydroxymethyl)glutathione; (R)-(Homo)2-citrate; 2-Oxopimelate; 2-Oxosuberate; 7-Oxoheptanoic acid; 7-Mercaptoheptanoic acid; 7-Mercaptoheptanoylthreonine; (-)-threo-Iso(homo)2-citrate; (R)-(Homo)3-citrate; (-)-threo-Iso(homo)3-citrate; 5-Methyl-H4SPT; Tetrahydrosarcinapterin; Coenzyme F420-3; Coenzyme F420-1; Coenzyme F420-0; 7,8-Didemethyl-8-hydroxy-5-deazariboflavin; (2S)-Lactyl-2-diphospho-5'-guanosine; (2S)-2-Phospholactate; cis-(Homo)2-aconitate; cis-(Homo)3-aconitate; gamma-Glutamyltyramine; (5-Formylfuran-3-yl)methyl phosphate; [5-(Aminomethyl)furan-3-yl]methyl phosphate; [5-(Aminomethyl)furan-3-yl]methyl diphosphate; (4-{4-[2-(gamma-L-Glutamylamino)ethyl]phenoxymethyl}furan-2-yl)methanamine; 5-Amino-5-(4-hydroxybenzyl)-6-(D-ribitylimino)-5,6-dihydrouracil; Dehydro coenzyme F420-0; Enolpyruvoyl-2-diphospho-5'-guanosine

Related pathways
- Glycolysis / Gluconeogenesis; Pentose phosphate pathway; Glycine, serine and threonine metabolism; Lysine biosynthesis; Glyoxylate and dicarboxylate metabolism; Other carbon fixation pathways; Riboflavin metabolism; Folate biosynthesis; Nitrogen metabolism; Sulfur metabolism
